A KEGG organism pathway
Organism: Streptococcus acidominimus (Prokaryotes > Bacteria > Bacilli > Streptococcus)
Projected from a reference pathway through KEGG orthologs, so not all of it need apply to this organism.

Reactions
  5-Oxopentanoate <=> Glutarate. 5-Oxopentanoate + NAD+ + H2O <=> Glutarate + NADH + H+ (R02401, EC 1.2.1.20). Catalysed by succinate-semialdehyde dehydrogenase / glutarate-semialdehyde dehydrogenase: gabD1 (SAME_00731).
  Enzyme N6-(dihydrolipoyl)lysine => Enzyme N6-(lipoyl)lysine. Enzyme N6-(dihydrolipoyl)lysine + NAD+ <=> Enzyme N6-(lipoyl)lysine + NADH + H+ (R07618, EC 1.8.1.4). Catalysed by dihydrolipoyl dehydrogenase: SAME_00170.

Name of this pathway: Lysine degradation - Streptococcus acidominimus
KEGG pathway saco00310
Class: Metabolism > Amino acid metabolism
